One subsystem of 172045.13 (emmamglass/ProbioticsAndWomensHealth), a genome-scale metabolic model of Elizabethkingia miricola: 4 reactions and 6 genes.
The model file names no subsystems; reactions are grouped by the subsystem or pathway that their identifiers have in BiGG, VMH, KEGG or MetaCyc, so a group may be only a fragment of its pathway.
Identifiers like btw:BF38_4662 are KEGG genes, often of other species, which seem to stand in for this genome's matching genes.

- 2-Phenyl-1,3-propanediol monocarbamate + NAD <=> 3-Carbamoyl-2-phenylpropionaldehyde + NADH + H+ in the cytosol. 2-phenyl-1,3-propanediol monocarbamate:NAD+ oxidoreductase (EC 1.1.1.1), encoded by btw:BF38_4662 or efd:EFD32_0104 or eao:BD94_3066 or hya:HY04AAS1_1631 or clac:EG342_11865.
- 4-Hydroxy-5-phenyltetrahydro-1,3-oxazin-2-one + NAD => 5-Phenyl-1,3-oxazinane-2,4-dione + NADH + H+ in the cytosol. 4-hydroxy-5-phenyltetrahydro-1,3-oxazin-2-one:NAD+ oxidoreductase (EC 1.1.1.1), encoded by btw:BF38_4662 or efd:EFD32_0104 or eao:BD94_3066 or hya:HY04AAS1_1631 or clac:EG342_11865.
- Aldophosphamide + NADH + H+ <=> Alcophosphamide + NAD in the cytosol. alcophosphamide:NAD+ oxidoreductase (EC 1.1.1.1), encoded by btw:BF38_4662 or efd:EFD32_0104 or eao:BD94_3066 or hya:HY04AAS1_1631 or clac:EG342_11865.
- GSH + Aldophosphamide <=> 4-Glutathionyl cyclophosphamide + H2O in the cytosol. 4-Glutathionyl Cyclophosphamide Hydrolase (EC 2.5.1.18), encoded by mrm:A7982_02346.

Subsystem: Drug metabolism - cytochrome P450